D-Amino acid metabolism - Sulfitobacter indolifex
KEGG pathway sinl00470
Organism: Sulfitobacter indolifex (Prokaryotes > Bacteria > Alphaproteobacteria > Sulfitobacter)
Projected from a reference pathway through KEGG orthologs, so not all of it need apply to this organism.
Class: Metabolism > Metabolism of other amino acids

Hydroxyproline degradation, trans-4-hydroxy-L-proline => 2-oxoglutarate (module M00948, partly present):
(1) Hydroxyproline <=> cis-4-Hydroxy-D-proline (R03296, EC 5.1.1.8). Catalysed by 4-hydroxyproline epimerase: DSM14862_03937.
(2) cis-4-Hydroxy-D-proline => 1-Pyrroline-4-hydroxy-2-carboxylate. Reaction R11428. No gene is listed for this step.
(3) 1-Pyrroline-4-hydroxy-2-carboxylate => 2,5-Dioxopentanoate. 1-Pyrroline-4-hydroxy-2-carboxylate + H2O <=> 2,5-Dioxopentanoate + Ammonia (R02280, EC 3.5.4.22). Catalysed by 1-pyrroline-4-hydroxy-2-carboxylate deaminase: dapA_4 (DSM14862_03886).
(4) 2,5-Dioxopentanoate => 2-Oxoglutarate. 2,5-Dioxopentanoate + NADP+ + H2O <=> 2-Oxoglutarate + NADPH + H+ (R00264, EC 1.2.1.26). Catalysed by 2,5-dioxopentanoate dehydrogenase: aldH (DSM14862_02387), DSM14862_03931, DSM14862_03976.

Further reactions:
D-Arginine => 5-Guanidino-2-oxopentanoate. D-Arginine + Acceptor + H2O <=> 5-Guanidino-2-oxopentanoate + Ammonia + Reduced acceptor (R11018, EC 1.4.99.6). Catalysed by D-arginine dehydrogenase: dauA_2 (DSM14862_02067), dauA_3 (DSM14862_03230).
D-Ornithine <=> 5-Amino-2-oxopentanoic acid. D-Ornithine + 2-Oxo acid <=> 5-Amino-2-oxopentanoic acid + D-Amino acid (R02459, EC 2.6.1.21). Catalysed by D-alanine transaminase: dat (DSM14862_03053).
D-Arginine <=> 5-Guanidino-2-oxopentanoate. D-Arginine + 2-Oxo acid <=> 5-Guanidino-2-oxopentanoate + D-Amino acid (R02924, EC 2.6.1.21). Catalysed by D-alanine transaminase: dat.
L-Alanine <=> D-Alanine (R00401, EC 5.1.1.1). Catalysed by alanine racemase: alr (DSM14862_01772).
D-Alanine <=> Pyruvate. D-Alanine + 2-Oxoglutarate <=> Pyruvate + D-Glutamate (R01148, EC 2.6.1.21). Catalysed by D-alanine transaminase: dat.
D-Alanine => D-Alanyl-D-alanine. ATP + 2 D-Alanine <=> ADP + Orthophosphate + D-Alanyl-D-alanine (R01150, EC 6.3.2.4). Catalysed by D-alanine-D-alanine ligase: ddlB (DSM14862_01106).
D-Alanine <=> Pyruvate. D-Amino acid + Pyruvate <=> 2-Oxo acid + D-Alanine (R01344, EC 2.6.1.21). Catalysed by D-alanine transaminase: dat.
L-Aspartate <=> D-Aspartate (R00491, EC 5.1.1.13). Catalysed by aspartate racemase: DSM14862_01600.
D-Glutamine => D-Glutamate. D-Glutamine + H2O <=> D-Glutamate + Ammonia (R01579, EC 3.5.1.2). Catalysed by glutaminase: glsA (DSM14862_01095); phosphoribosylformylglycinamidine synthase subunit PurQ / glutaminase: purQ (DSM14862_01584).
D-Glutamate => UDP-N-acetylmuramoyl-L-alanyl-D-glutamate. ATP + UDP-N-acetylmuramoyl-L-alanine + D-Glutamate <=> ADP + Orthophosphate + UDP-N-acetylmuramoyl-L-alanyl-D-glutamate (R02783, EC 6.3.2.9). Catalysed by UDP-N-acetylmuramoylalanine--D-glutamate ligase: murD (DSM14862_01096).
D-Glutamate => N-Acetyl-D-glutamate. D-Glutamate + Acetyl-CoA <=> N-Acetyl-D-glutamate + CoA (R13096, EC 2.3.1.-). Catalysed by D-glutamate N-acetyltransferase: DSM14862_03055.
N-Acetyl-D-glutamate <=> N-Acetyl-L-glutamate (R13097, EC 5.1.1.25). Catalysed by L-Ala-D/L-Glu epimerase / N-acetyl-D-glutamate racemase: ycjG (DSM14862_03054).
L-Glutamate <=> D-Glutamate (R00260, EC 5.1.1.3). Catalysed by glutamate racemase: murI (DSM14862_01753).
D-Phenylalanine => Phenylpyruvate. D-Phenylalanine + H2O + Quinone <=> Phenylpyruvate + Ammonia + Hydroquinone (R01374, EC 1.4.5.1). Catalysed by D-amino-acid dehydrogenase: dadA1_1 (DSM14862_03584).
D-Phenylalanine <=> Phenylpyruvate. D-Phenylalanine + 2-Oxoglutarate <=> Phenylpyruvate + D-Glutamate (R01582, EC 2.6.1.21). Catalysed by D-alanine transaminase: dat.
LL-2,6-Diaminoheptanedioate <=> meso-2,6-Diaminoheptanedioate (R02735, EC 5.1.1.7). Catalysed by diaminopimelate epimerase: dapF (DSM14862_00208).
meso-2,6-Diaminoheptanedioate => L-Lysine. meso-2,6-Diaminoheptanedioate <=> L-Lysine + CO2 (R00451, EC 4.1.1.20). Catalysed by diaminopimelate decarboxylase: lysA (DSM14862_02508).
D-Lysine => 6-Amino-2-oxohexanoate. D-Lysine + 2-Oxo acid <=> 6-Amino-2-oxohexanoate + D-Amino acid (R02851, EC 2.6.1.21). Catalysed by D-alanine transaminase: dat.
